Organism: Ananas comosus
Source: MapMan bin assignment (PLAZA 5.0)

Genes assigned to this bin (1):
- LOC109723843 (transformation/transcription domain-associated protein-like)

MapMan bin: RNA biosynthesis > RNA polymerase II-dependent transcription > transcription co-activation > SAGA complex > SPT recruitment module > assembly platform component TRA1
Identifier: 15.3.4.3.3.1
Parent bin: RNA biosynthesis > RNA polymerase II-dependent transcription > transcription co-activation > SAGA complex > SPT recruitment module
